EMBL GEMs Halomonas korlensis CGMCC 1 6981: Methionine Metabolism
Organism: Halomonas korlensis CGMCC 1 6981
16 reactions and 16 genes.
The model file names no subsystems; reactions are grouped by the subsystem or pathway that their identifiers have in BiGG, VMH, KEGG or MetaCyc, so a group may be only a fragment of its pathway.

1. Adenosylhomocysteinase, EC 3.3.1.1
   S-Adenosyl-L-homocysteine + H2O <=> Adenosine + L-Homocysteine  (cytosol)
   Genes: WP_089794130.1

2. Methionine synthase, EC 2.1.1.13
   5-Methyltetrahydrofolate + L-Homocysteine => H+ + L-Methionine + 5,6,7,8-Tetrahydrofolate  (cytosol)
   Genes: WP_089791777.1 or WP_089795316.1

3. Methionine adenosyltransferase, EC 2.5.1.6
   ATP + H2O + L-Methionine => S-Adenosyl-L-methionine + Phosphate + Diphosphate  (cytosol)
   Genes: WP_089794126.1

4. Methionine g lyase, EC 4.4.1.11
   H2O + L-Methionine => 2-Oxobutanoate + Ammonium + Methanethiol  (cytosol)
   Genes: WP_089792240.1

5. Methionine oxidation (spontaneous)
   Hydrogen peroxide + L-Methionine => H2O + L-Methionine Sulfoxide  (cytosol)
   Genes: none (spontaneous)

6. L-methionine-S-oxide reductase, EC 1.8.4.14
   L-Methionine Sulfoxide + Reduced thioredoxin => H2O + L-Methionine + Oxidized thioredoxin  (cytosol)
   Genes: WP_089792733.1 or (WP_089791815.1 and WP_089794738.1) or (WP_089791815.1 and WP_089794835.1)

7. Methionine oxidation 2 (spontaneous)
   Hydrogen peroxide + L-Methionine => H2O + L-methionine-R-sulfoxide  (cytosol)
   Genes: none (spontaneous)

8. L-methionine-R-sulfoxide reductase, EC 1.8.4.14
   L-methionine-R-sulfoxide + Reduced thioredoxin => H2O + L-Methionine + Oxidized thioredoxin  (cytosol)
   Genes: WP_089792733.1 or (WP_089792733.1 and WP_089794738.1) or (WP_089792733.1 and WP_089794835.1)

9. METS, EC 2.1.1.13
   5-Methyltetrahydrofolate + L-Homocysteine => L-Methionine + 5,6,7,8-Tetrahydrofolate  (cytosol)
   Genes: WP_089791777.1 or WP_089795316.1

10. S-adenosylhomocysteine nucleosidase, EC 3.2.2.9
   S-Adenosyl-L-homocysteine + H2O => Adenine + S-Ribosyl-L-homocysteine  (cytosol)
   Genes: WP_089796896.1

11. S-ribosylhomocysteine cleavage enzyme, EC 4.4.1.21
   S-Ribosyl-L-homocysteine => 4,5-dihydroxy-2,3-pentanedione + L-Homocysteine  (cytosol)
   Genes: WP_089796895.1

12. 4,5-dihydroxy-2,3-pentanedione cyclization (spontaneous)
   4,5-dihydroxy-2,3-pentanedione => H2O + 4-hydroxy-5-methyl-3(2H)-furanone  (cytosol)
   Genes: none (spontaneous)

13. Cystathionine b-lyase, EC 4.4.1.8
   L-Cystathionine + H2O => L-Homocysteine + Ammonium + Pyruvate  (cytosol)
   Genes: WP_089792240.1 or WP_089794740.1

14. Homoserine O trans acetylase, EC 2.3.1.31
   Acetyl-CoA + L-Homoserine <=> CoA + O Acetyl L homoserine  (cytosol)
   Genes: WP_089795293.1 or (WP_089797287.1 and WP_089797299.1)

15. O acetylhomoserine  thiol  lyase, EC 2.5.1.49
   Hydrogen sulfide + O Acetyl L homoserine => Acetate + H+ + L-Homocysteine  (cytosol)
   Genes: WP_089791663.1

16. Homoserine O-succinyltransferase, EC 2.3.1.46
   L-Homoserine + Succinyl-CoA => CoA + O-Succinyl-L-homoserine  (cytosol)